(R)-pantothenate biosynthesis in Coemansia reversa NRRL 1564

Class: Cofactor biosynthesis. Proteins placed by automatic annotation (unreviewed entries).

Sub-pathway: (R)-pantoate from 3-methyl-2-oxobutanoate
Step 1 of 2: 3-methyl-2-oxobutanoate hydroxymethyltransferase (EC 2.1.2.11). Genes: COEREDRAFT_81080 (A0A2G5BCI7)
  (6R)-5,10-methylene-5,6,7,8-tetrahydrofolate + 3-methyl-2-oxobutanoate + H2O = 2-dehydropantoate + (6S)-5,6,7,8-tetrahydrofolate [RHEA:11824]

Sub-pathway: (R)-pantothenate from (R)-pantoate and beta-alanine
Step 1 of 1: pantoate--beta-alanine ligase (AMP-forming) (EC 6.3.2.1). Genes: COEREDRAFT_76855 (A0A2G5B551)
  (R)-pantoate + beta-alanine + ATP = (R)-pantothenate + AMP + diphosphate + H(+) [RHEA:10912]
